# Ribosome - Nothobranchius furzeri (turquoise killifish)
KEGG pathway nfu03010
Organism: Nothobranchius furzeri (turquoise killifish) (Eukaryotes > Animals > Fishes > other Teleostei)
Genes are placed on KEGG's reference pathway by orthology. The organism may not use every step.
Class: Genetic Information Processing > Translation

[Genes]
* mrpl1 (107386048): large subunit ribosomal protein L1 [K02863]
* mrpl10 (107387447): large subunit ribosomal protein L10 [K02864]
* rpl10a (107390826): large subunit ribosomal protein L10Ae [K02865]
* rpl10 (107391529): large subunit ribosomal protein L10e [K02866]
* mrpl11 (107378471): large subunit ribosomal protein L11 [K02867]
* rpl11 (107394931): large subunit ribosomal protein L11e [K02868]
* rpl12 (107381529): large subunit ribosomal protein L12e [K02870]
* mrpl13 (107378718): large subunit ribosomal protein L13 [K02871]
* rpl13a (107392238): large subunit ribosomal protein L13Ae [K02872]
* rpl13 (107381351): large subunit ribosomal protein L13e [K02873]
* mrpl14 (107375569): large subunit ribosomal protein L14 [K02874]
* rpl14 (107383195): large subunit ribosomal protein L14e [K02875]
* mrpl15 (107382528): large subunit ribosomal protein L15 [K02876]
* rpl15 (107383249): large subunit ribosomal protein L15e [K02877]
* mrpl16 (107381144): large subunit ribosomal protein L16 [K02878]
* mrpl17 (107379676): large subunit ribosomal protein L17 [K02879]
* rpl17 (107395164): large subunit ribosomal protein L17e [K02880]
* mrpl18 (107376034): large subunit ribosomal protein L18 [K02881]
* rpl18a (107387705): large subunit ribosomal protein L18Ae [K02882]
* rpl18 (107379709): large subunit ribosomal protein L18e [K02883]
* mrpl19 (107377639): large subunit ribosomal protein L19 [K02884]
* mrpl2 (107375412): large subunit ribosomal protein L2 [K02886]
* mrpl20 (107385783): large subunit ribosomal protein L20 [K02887]
* mrpl21 (107382389): large subunit ribosomal protein L21 [K02888]
* rpl21 (107382865): large subunit ribosomal protein L21e [K02889]
* mrpl22 (107387099): large subunit ribosomal protein L22 [K02890]
* mrpl23 (107389020): large subunit ribosomal protein L23 [K02892]
* rpl23a (107387011): large subunit ribosomal protein L23Ae [K02893]
* rpl23 (107391567): large subunit ribosomal protein L23e [K02894]
* mrpl24 (107394629): large subunit ribosomal protein L24 [K02895]
* rsl24d1 (107388631): large subunit ribosomal protein L24e [K02896]
* rpl24 (107389824): large subunit ribosomal protein L24e [K02896]
* rpl26 (107381811): large subunit ribosomal protein L26e [K02898]
* mrpl27 (107395594): large subunit ribosomal protein L27 [K02899]
* rpl27a (107388412): large subunit ribosomal protein L27Ae [K02900]
* rpl27 (107396275): large subunit ribosomal protein L27e [K02901]
* mrpl28 (107380282): large subunit ribosomal protein L28 [K02902]
* rpl28 (107374757): large subunit ribosomal protein L28e [K02903]
* rpl29 (107385296): large subunit ribosomal protein L29e [K02905]
* mrpl3 (107394371): large subunit ribosomal protein L3 [K02906]
* mrpl30 (107389784): large subunit ribosomal protein L30 [K02907]
* rpl30 (107394674): large subunit ribosomal protein L30e [K02908]
* rpl31 (107381110): large subunit ribosomal protein L31e [K02910]
* mrpl32 (107378957): large subunit ribosomal protein L32 [K02911]
* rpl32 (107391067): large subunit ribosomal protein L32e [K02912]
* mrpl33 (107395959): large subunit ribosomal protein L33 [K02913]
* mrpl34 (107396937): large subunit ribosomal protein L34 [K02914]
* rpl34 (107377082): large subunit ribosomal protein L34e [K02915]
* mrpl35 (107392328): large subunit ribosomal protein L35 [K02916]
* rpl35a (107379915): large subunit ribosomal protein L35Ae [K02917]
* rpl35 (107393458): large subunit ribosomal protein L35e [K02918]
* mrpl36 (107373644): large subunit ribosomal protein L36 [K02919]
* rpl36 (107387326): large subunit ribosomal protein L36e [K02920]
* rpl37a (107384281): large subunit ribosomal protein L37Ae [K02921]
* rpl37 (107374753): large subunit ribosomal protein L37e [K02922]
* rpl39 (107377872): large subunit ribosomal protein L39e [K02924]
* rpl3 (107396272): large subunit ribosomal protein L3e [K02925]
* mrpl4 (107382395): large subunit ribosomal protein L4 [K02926]
* uba52 (107392835): ubiquitin-60S ribosomal protein L40 [K02927]
* rpl36a (107377705): large subunit ribosomal protein L44e [K02929]
* rpl4 (107388721): large subunit ribosomal protein L4e [K02930]
* rpl5 (107387377): large subunit ribosomal protein L5e [K02932]
* rpl5a (107396374): large subunit ribosomal protein L5e [K02932]
* rpl6 (107394254): large subunit ribosomal protein L6e [K02934]
* mrpl12 (107395397): large subunit ribosomal protein L7/L12 [K02935]
* rpl7a (107374794): large subunit ribosomal protein L7Ae [K02936]
* rpl7 (107382923): large subunit ribosomal protein L7e [K02937]
* rpl8 (107389700): large subunit ribosomal protein L8e [K02938]
* mrpl9 (107394626): large subunit ribosomal protein L9 [K02939]
* rpl9 (107382148): large subunit ribosomal protein L9e [K02940]
* rplp0 (107385504): large subunit ribosomal protein LP0 [K02941]
* rplp1 (107394662): large subunit ribosomal protein LP1 [K02942]
* mrps10 (107377544): small subunit ribosomal protein S10 [K02946]
* rps10 (107385023): small subunit ribosomal protein S10e [K02947]
* mrps11 (107394997): small subunit ribosomal protein S11 [K02948]
* rps11 (107378482): small subunit ribosomal protein S11e [K02949]
* mrps12 (107379039): small subunit ribosomal protein S12 [K02950]
* rps12 (107377491): small subunit ribosomal protein S12e [K02951]
* rps13 (107388362): small subunit ribosomal protein S13e [K02953]
* mrps14 (107383988): small subunit ribosomal protein S14 [K02954]
* rps14 (107387183): small subunit ribosomal protein S14e [K02955]
* mrps15 (107379363): small subunit ribosomal protein S15 [K02956]
* rps15a (107392867): small subunit ribosomal protein S15Ae [K02957]
* rps15 (107397389): small subunit ribosomal protein S15e [K02958]
* mrps16 (107385274): small subunit ribosomal protein S16 [K02959]
* rps16 (107386597): small subunit ribosomal protein S16e [K02960]
* mrps17 (107386883): small subunit ribosomal protein S17 [K02961]
* rps17 (107381778): small subunit ribosomal protein S17e [K02962]
* zgc:114188 (107389132): small subunit ribosomal protein S17e [K02962]
* mrps18a (107378041): small subunit ribosomal protein S18 [K02963]
* mrps18c (107395236): small subunit ribosomal protein S18 [K02963]
* rps18 (107394442): small subunit ribosomal protein S18e [K02964]
* rps19 (107379391): small subunit ribosomal protein S19e [K02966]
* mrps2 (107374944): small subunit ribosomal protein S2 [K02967]
* rps20 (107382633): small subunit ribosomal protein S20e [K02969]
* mrps21 (107394566): small subunit ribosomal protein S21 [K02970]
* rps21 (107390553): small subunit ribosomal protein S21e [K02971]
* rps23 (107385087): small subunit ribosomal protein S23e [K02973]
* rps24 (107396322): small subunit ribosomal protein S24e [K02974]
* rps26 (107385691): small subunit ribosomal protein S26e [K02976]
* rps27a (107373867): ubiquitin-40S ribosomal protein S27a [K02977]
* 107393170: 40S ribosomal protein S27-like [K02978]
* rps28 (107395659): small subunit ribosomal protein S28e [K02979]
* rps29 (107378080): small subunit ribosomal protein S29e [K02980]
* rps2 (107376551): small subunit ribosomal protein S2e [K02981]
* faua (107378085): ubiquitin-like protein fubi and ribosomal protein S30 [K02983]
* rps3a (107382129): small subunit ribosomal protein S3Ae [K02984]
* rps3 (107379842): small subunit ribosomal protein S3e [K02985]
* rps4x (107373838): small subunit ribosomal protein S4e [K02987]
* mrps5 (107375886): small subunit ribosomal protein S5 [K02988]
* rps5 (107394532): small subunit ribosomal protein S5e [K02989]
* mrps6 (107375770): small subunit ribosomal protein S6 [K02990]
* rps6 (107375256): 40S ribosomal protein S6 [K02991]
* mrps7 (107376582): small subunit ribosomal protein S7 [K02992]
* rps7 (107378208): small subunit ribosomal protein S7e [K02993]
* rps8a (107383504): small subunit ribosomal protein S8e [K02995]
* mrps9 (107377244): small subunit ribosomal protein S9 [K02996]
* rps9 (107379551): small subunit ribosomal protein S9e [K02997]
* rpsa (107376219): small subunit ribosomal protein SAe [K02998]
* rack1 (107375391): guanine nucleotide-binding protein subunit beta-2-like 1 [K14753]
* mrpl58 (107388292): peptidyl-tRNA hydrolase ICT1, mitochondrial [K15033; EC 3.1.1.29]
* mrps18b (107383261): small subunit ribosomal protein S18b, mitochondrial [K16174]
* aurkaip1 (107390466): aurora kinase A-interacting protein (small subunit ribosomal protein S38) [K16830]
* mrps22 (107395785): small subunit ribosomal protein S22 [K17401]
* mrps23 (107373539): small subunit ribosomal protein S23 [K17402]
* mrps24 (107395899): small subunit ribosomal protein S24 [K17403]
* mrps25 (107391228): small subunit ribosomal protein S25 [K17404]
* mrps26 (107372870): small subunit ribosomal protein S26 [K17405]
* mrps27 (107394130): small subunit ribosomal protein S27 [K17406]
* mrps28 (107393901): small subunit ribosomal protein S28 [K17407]
* dap3 (107379590): 28S ribosomal protein S29, mitochondrial [K17408]
* mrps30 (107394340): small subunit ribosomal protein S30 [K17409]
* mrps31 (107386800): small subunit ribosomal protein S31 [K17410]
* mrps33 (107381369): small subunit ribosomal protein S33 [K17411]
* mrps34 (107376676): small subunit ribosomal protein S34 [K17412]
* mrps35 (107388430): small subunit ribosomal protein S35 [K17413]
* kgd4 (107394161): small subunit ribosomal protein S36 [K17414]
* mrpl37 (107384367): large subunit ribosomal protein L37 [K17418]
* mrpl38 (107388300): large subunit ribosomal protein L38 [K17419]
* mrpl39 (107381088): large subunit ribosomal protein L39 [K17420]
* mrpl41 (107393466): large subunit ribosomal protein L41 [K17422]
* mrpl42 (107384844): large subunit ribosomal protein L42 [K17423]
* mrpl43 (107387661): large subunit ribosomal protein L43 [K17424]
* mrpl44 (107380505): large subunit ribosomal protein L44 [K17425; EC 3.1.26.-]
* mrpl46 (107394996): large subunit ribosomal protein L46 [K17427]
* mrpl47 (107392686): large subunit ribosomal protein L47 [K17428]
* mrpl48 (107376977): large subunit ribosomal protein L48 [K17429]
* mrpl49 (107391536): large subunit ribosomal protein L49 [K17430]
* mrpl51 (107379454): large subunit ribosomal protein L51 [K17432]
* mrpl52 (107377283): large subunit ribosomal protein L52 [K17433]
* mrpl53 (107394712): large subunit ribosomal protein L53 [K17434]
* mrpl54 (107393179): large subunit ribosomal protein L54 [K17435]
* mrpl55 (107387320): large subunit ribosomal protein L55 [K17436]
* ptcd3 (107391069): pentatricopeptide repeat domain-containing protein 3, mitochondrial [K17659]
